Pathway: Phosphotransferase system (PTS) - Tabrizicola piscis
KEGG pathway taw02060
Organism: Tabrizicola piscis (Prokaryotes > Bacteria > Alphaproteobacteria > Tabrizicola)
Genes are placed on KEGG's reference pathway by orthology. The organism may not use every step.
Class: Environmental Information Processing > Membrane transport

[Interactions and regulation (reference wiring, genes placed by orthology)]
- EI545_08240 [ptsH] activates EI545_08245 [manXa] by phosphorylation.
- EI545_08245 [manXa] is linked to D-Mannose 6-phosphate (relation type not given).
- D-Mannose is linked to EI545_08245 [manXa] (relation type not given).
- Nitrogen is linked to EI545_10460 [ptsN] (relation type not given).

[Genes]
- EI545_08240: HPr family phosphocarrier protein [K02784]
- EI545_08245: PTS fructose transporter subunit IIA [K02793; EC 2.7.1.191]
- ptsP (EI545_02675): phosphoenolpyruvate--protein phosphotransferase [K08484; EC 2.7.3.9]
- EI545_10460: PTS lactose transporter subunit IIC [K02806; EC 2.7.1.-]
